L-arginine biosynthesis in Roseiflexus castenholzii DSM 13941

Class: Amino-acid biosynthesis. Proteins placed by automatic annotation (unreviewed entries).

Sub-pathway: N(2)-acetyl-L-ornithine from L-glutamate
Step 1 of 4: amino-acid N-acetyltransferase (EC 2.3.1.1); glutamate N-acetyltransferase (EC 2.3.1.35). Genes: argJ (Rcas_3355, A7NPA9), argJ (Rcas_4089, A7NRC5)
  L-glutamate + acetyl-CoA = N-acetyl-L-glutamate + CoA + H(+) [RHEA:24292]
  N(2)-acetyl-L-ornithine + L-glutamate = N-acetyl-L-glutamate + L-ornithine [RHEA:15349]
Step 3 of 4: N-acetyl-gamma-glutamyl-phosphate reductase (EC 1.2.1.38). Genes: argC (Rcas_3362, A7NPB6)
  N-acetyl-L-glutamate 5-semialdehyde + phosphate + NADP(+) = N-acetyl-L-glutamyl 5-phosphate + NADPH + H(+) [RHEA:21588]
Step 4 of 4: acetylornithine transaminase (EC 2.6.1.11). Genes: argD (Rcas_1224, A7NIM1)
  N(2)-acetyl-L-ornithine + 2-oxoglutarate = N-acetyl-L-glutamate 5-semialdehyde + L-glutamate [RHEA:18049]

Sub-pathway: carbamoyl phosphate from bicarbonate
Step 1 of 1: carbamoyl-phosphate synthase (glutamine-hydrolyzing) (EC 6.3.5.5). Genes: carA (Rcas_3359, A7NPB3)
  hydrogencarbonate + L-glutamine + 2 ATP + H2O = carbamoyl phosphate + L-glutamate + 2 ADP + phosphate + 2 H(+) [RHEA:18633]
  L-glutamine + H2O = L-glutamate + NH4(+) [RHEA:15889]
Step 1 of 1: carbamoyl-phosphate synthase (glutamine-hydrolyzing) (EC 6.3.5.5); carbamoyl-phosphate synthase (ammonia) (EC 6.3.4.16). Genes: carB (Rcas_3357, A7NPB1)
  hydrogencarbonate + L-glutamine + 2 ATP + H2O = carbamoyl phosphate + L-glutamate + 2 ADP + phosphate + 2 H(+) [RHEA:18633]
  hydrogencarbonate + NH4(+) + 2 ATP = carbamoyl phosphate + 2 ADP + phosphate + 2 H(+) [RHEA:18029]

Sub-pathway: L-arginine from L-ornithine and carbamoyl phosphate
Step 1 of 3: ornithine carbamoyltransferase (EC 2.1.3.3). Genes: argF (Rcas_3073, A7NF97)
  carbamoyl phosphate + L-ornithine = L-citrulline + phosphate + H(+) [RHEA:19513]
